Exchange/demand reaction in Fusobacterium gonidiaformans 3 1 5R
Subsystem of AGORA2 Fusobacterium gonidiaformans 3 1 5R, a genome-scale metabolic model of Fusobacterium gonidiaformans 3 1 5R, version 2.01. It holds 128 reactions and 109 genes.

1. Demand for ATP, Cytosolic (DM_atp_c_)
   ATP + Water -> ADP + proton + hydrogenphosphate  (cytosol)

2. DNA replication (dreplication)
   -> DNA replication  (cytosol)
   Genes: (469605.3.peg.1042 and 469605.3.peg.1098 and 469605.3.peg.1180 and 469605.3.peg.1204 and 469605.3.peg.1243 and 469605.3.peg.1294 and 469605.3.peg.132 and 469605.3.peg.1326 and 469605.3.peg.1383 and 469605.3.peg.1384 and 469605.3.peg.1388 and 469605.3.peg.168 and 469605.3.peg.172 and 469605.3.peg.1751 and 469605.3.peg.22 and 469605.3.peg.307 and 469605.3.peg.325 and 469605.3.peg.543 and 469605.3.peg.597 and 469605.3.peg.673) or (469605.3.peg.1042 and 469605.3.peg.1098 and 469605.3.peg.1180 and 469605.3.peg.1204 and 469605.3.peg.1243 and 469605.3.peg.1294 and 469605.3.peg.132 and 469605.3.peg.1326 and 469605.3.peg.1383 and 469605.3.peg.1384 and 469605.3.peg.1388 and 469605.3.peg.168 and 469605.3.peg.1751 and 469605.3.peg.22 and 469605.3.peg.597 and 469605.3.peg.673) or (469605.3.peg.1042 and 469605.3.peg.1098 and 469605.3.peg.1180 and 469605.3.peg.1204 and 469605.3.peg.1243 and 469605.3.peg.1294 and 469605.3.peg.132 and 469605.3.peg.1326 and 469605.3.peg.1383 and 469605.3.peg.1384 and 469605.3.peg.1388 and 469605.3.peg.168 and 469605.3.peg.1751 and 469605.3.peg.307 and 469605.3.peg.597 and 469605.3.peg.673) or (469605.3.peg.1042 and 469605.3.peg.1098 and 469605.3.peg.1180 and 469605.3.peg.1204 and 469605.3.peg.1243 and 469605.3.peg.1294 and 469605.3.peg.1326 and 469605.3.peg.1383 and 469605.3.peg.1384 and 469605.3.peg.1388 and 469605.3.peg.168 and 469605.3.peg.1751 and 469605.3.peg.22 and 469605.3.peg.325 and 469605.3.peg.597 and 469605.3.peg.673) or (469605.3.peg.1042 and 469605.3.peg.1098 and 469605.3.peg.1180 and 469605.3.peg.1204 and 469605.3.peg.1243 and 469605.3.peg.1294 and 469605.3.peg.1326 and 469605.3.peg.1383 and 469605.3.peg.1384 and 469605.3.peg.1388 and 469605.3.peg.168 and 469605.3.peg.1751 and 469605.3.peg.307 and 469605.3.peg.325 and 469605.3.peg.597 and 469605.3.peg.673) or (469605.3.peg.1042 and 469605.3.peg.1098 and 469605.3.peg.1180 and 469605.3.peg.1204 and 469605.3.peg.1294 and 469605.3.peg.132 and 469605.3.peg.1326 and 469605.3.peg.1383 and 469605.3.peg.1384 and 469605.3.peg.1388 and 469605.3.peg.168 and 469605.3.peg.1751 and 469605.3.peg.307 and 469605.3.peg.543 and 469605.3.peg.597 and 469605.3.peg.673) or (469605.3.peg.1042 and 469605.3.peg.1098 and 469605.3.peg.1180 and 469605.3.peg.1204 and 469605.3.peg.1294 and 469605.3.peg.1326 and 469605.3.peg.1383 and 469605.3.peg.1384 and 469605.3.peg.1388 and 469605.3.peg.168 and 469605.3.peg.1751 and 469605.3.peg.22 and 469605.3.peg.325 and 469605.3.peg.543 and 469605.3.peg.597 and 469605.3.peg.673) or (469605.3.peg.1042 and 469605.3.peg.1098 and 469605.3.peg.1180 and 469605.3.peg.1204 and 469605.3.peg.1294 and 469605.3.peg.1326 and 469605.3.peg.1383 and 469605.3.peg.1384 and 469605.3.peg.1388 and 469605.3.peg.168 and 469605.3.peg.1751 and 469605.3.peg.307 and 469605.3.peg.325 and 469605.3.peg.543 and 469605.3.peg.597 and 469605.3.peg.673)

3. Protein biosynthesis (pbiosynthesis)
   -> Protein biosynthesis  (cytosol)
   Genes: 469605.3.peg.1062 and 469605.3.peg.1073 and 469605.3.peg.1076 and 469605.3.peg.1078 and 469605.3.peg.1079 and 469605.3.peg.1123 and 469605.3.peg.1152 and 469605.3.peg.1155 and 469605.3.peg.1162 and 469605.3.peg.1164 and 469605.3.peg.1182 and 469605.3.peg.1259 and 469605.3.peg.1260 and 469605.3.peg.1296 and 469605.3.peg.1297 and 469605.3.peg.1298 and 469605.3.peg.1329 and 469605.3.peg.1332 and 469605.3.peg.1335 and 469605.3.peg.1336 and 469605.3.peg.1349 and 469605.3.peg.1380 and 469605.3.peg.1381 and 469605.3.peg.1389 and 469605.3.peg.1435 and 469605.3.peg.1436 and 469605.3.peg.1457 and 469605.3.peg.1489 and 469605.3.peg.1523 and 469605.3.peg.1541 and 469605.3.peg.1542 and 469605.3.peg.1543 and 469605.3.peg.1547 and 469605.3.peg.1572 and 469605.3.peg.1582 and 469605.3.peg.1584 and 469605.3.peg.1763 and 469605.3.peg.1786 and 469605.3.peg.1788 and 469605.3.peg.1789 and 469605.3.peg.1790 and 469605.3.peg.1791 and 469605.3.peg.1797 and 469605.3.peg.1798 and 469605.3.peg.1799 and 469605.3.peg.1800 and 469605.3.peg.1801 and 469605.3.peg.1802 and 469605.3.peg.1803 and 469605.3.peg.1804 and 469605.3.peg.1805 and 469605.3.peg.1806 and 469605.3.peg.1807 and 469605.3.peg.1808 and 469605.3.peg.1809 and 469605.3.peg.1810 and 469605.3.peg.1811 and 469605.3.peg.1812 and 469605.3.peg.1813 and 469605.3.peg.1814 and 469605.3.peg.1815 and 469605.3.peg.1816 and 469605.3.peg.1817 and 469605.3.peg.1832 and 469605.3.peg.1833 and 469605.3.peg.380 and 469605.3.peg.381 and 469605.3.peg.432 and 469605.3.peg.483 and 469605.3.peg.526 and 469605.3.peg.551 and 469605.3.peg.571 and 469605.3.peg.646 and 469605.3.peg.958 and 469605.3.peg.978 and 469605.3.peg.998

4. RNA transcription (rtranscription)
   -> RNA transcription  (cytosol)
   Genes: 469605.3.peg.1241 and 469605.3.peg.1390 and 469605.3.peg.1539 and 469605.3.peg.1540 and 469605.3.peg.1750 and 469605.3.peg.1787 and 469605.3.peg.326 and 469605.3.peg.329 and 469605.3.peg.377 and 469605.3.peg.390 and 469605.3.peg.493 and 469605.3.peg.870 and 469605.3.peg.984

Boundary reactions, cytosol, leaves the system: 4-Hydroxy-benzyl alcohol; S-Adenosyl-4-methylthio-2-oxobutanoate; Sodium; Biotin; cardiolipin (tetratetradecanoyl, n-C14:0); cardiolipin (tetrahexadecanoyl, n-C16:0); cardiolipin (tetraoctadecanoyl, n-C18:0); cardiolipin (14-methyl-pentadecanoyl, iso-C16); 5-Deoxyadenosine; L-homocysteine; KDO(2)-lipid IV(A) with laurate; [ThiS protein].

Boundary reactions, extracellular space, both ways: 1,5-Diaminopentane; meso-2,6-Diaminoheptanedioate; 4-Aminobutanoate; 7-Aminoclonazepam; Acetate; Acetoacetate; N-acetyl-D-glucosamine; Adenosylcobalamin; L-alanyl-L-aspartate; L-alanyl-L-glutamine; L-alanyl-L-glutamate; L-alanylglycine; L-alanyl-L-histidine; L-alanyl-L-leucine; L-alanyl-L-threonine; 7-Amino Nitrozepam; L-arginine; butanol; Butyrate; calcium(2+); Cob(I)alamin; Cob(II)alamin; Cadmium; L-cysteinylglycine; Chloramphenicol; Chloride; Carbon dioxide; Co2+; chromate; Cu2+; Clonazepam; laurate; Gemcitabine; 2,2-Difluorodeoxyuridine; 1,4-Dihydroxy-2-naphthoate; 2-deoxy-D-ribose; Fe2+; Fe3+; Formate; D-Galactose; D-glucose; L-glutamine; L-glutamate; Glutarate; Glycine; Glycyl-L-asparagine; Glycyl-L-aspartate; Glycerol; Gly-Cys; Glycyl-L-glutamine; Glycyl-L-glutamate; Glycylleucine; Glycyl-L-methionine; Glycylphenylalanine; Glycylproline; Glycyl-L-tyrosine; proton; Water; Hydrogen sulfide; Hg2+; L-histidine; Hypoxanthine; L-isoleucine; Indole; potassium; D-lactate; L-leucine; L-lysine; Maltose; methanol; D-Methionine; L-methionine; L-methionyl-L-alanine; L-Methionine Sulfoxide; magnesium; Mn2+; Sodium; Nicotinate; Nitrosochloramphenicol; Ammonium; Nitrite; Nitrazepam, Benzalin, Neozepam; O2; Ornithine; Lead; p-Cresol; L-phenylalanine; hydrogenphosphate; Pimelate; (R)-Pantothenate; Propionate; L-proline; Putrescine; Pyruvate; D-ribose; Riboflavin; L-serine; sulfate; Spermidine; Succinate; Thiamin; L-threonine; L-tryptophan; tetradecanoate (n-C14:0); L-tyrosine; uracil; L-valine; Zinc.

Boundary reactions, cytosol, both ways: Produced biomass; 5,6-Dimethylbenzimidazole; Sulfur; Thiocarboxy-[ThiS protein].

Genes: 469605.3.peg.1042, 469605.3.peg.1098, 469605.3.peg.1180, 469605.3.peg.1204, 469605.3.peg.1243, 469605.3.peg.1294, 469605.3.peg.132, 469605.3.peg.1326, 469605.3.peg.1383, 469605.3.peg.1384, 469605.3.peg.1388, 469605.3.peg.168, 469605.3.peg.172, 469605.3.peg.1751, 469605.3.peg.22, 469605.3.peg.307, 469605.3.peg.325, 469605.3.peg.543, 469605.3.peg.597, 469605.3.peg.673, 469605.3.peg.1062, 469605.3.peg.1073, 469605.3.peg.1076, 469605.3.peg.1078, 469605.3.peg.1079, 469605.3.peg.1123, 469605.3.peg.1152, 469605.3.peg.1155, 469605.3.peg.1162, 469605.3.peg.1164, 469605.3.peg.1182, 469605.3.peg.1259, 469605.3.peg.1260, 469605.3.peg.1296, 469605.3.peg.1297, 469605.3.peg.1298, 469605.3.peg.1329, 469605.3.peg.1332, 469605.3.peg.1335, 469605.3.peg.1336, 469605.3.peg.1349, 469605.3.peg.1380, 469605.3.peg.1381, 469605.3.peg.1389, 469605.3.peg.1435, 469605.3.peg.1436, 469605.3.peg.1457, 469605.3.peg.1489, 469605.3.peg.1523, 469605.3.peg.1541, 469605.3.peg.1542, 469605.3.peg.1543, 469605.3.peg.1547, 469605.3.peg.1572, 469605.3.peg.1582, 469605.3.peg.1584, 469605.3.peg.1763, 469605.3.peg.1786, 469605.3.peg.1788, 469605.3.peg.1789, 469605.3.peg.1790, 469605.3.peg.1791, 469605.3.peg.1797, 469605.3.peg.1798, 469605.3.peg.1799, 469605.3.peg.1800, 469605.3.peg.1801, 469605.3.peg.1802, 469605.3.peg.1803, 469605.3.peg.1804, 469605.3.peg.1805, 469605.3.peg.1806, 469605.3.peg.1807, 469605.3.peg.1808, 469605.3.peg.1809, 469605.3.peg.1810, 469605.3.peg.1811, 469605.3.peg.1812, 469605.3.peg.1813, 469605.3.peg.1814, 469605.3.peg.1815, 469605.3.peg.1816, 469605.3.peg.1817, 469605.3.peg.1832, 469605.3.peg.1833, 469605.3.peg.380, 469605.3.peg.381, 469605.3.peg.432, 469605.3.peg.483, 469605.3.peg.526, 469605.3.peg.551, 469605.3.peg.571, 469605.3.peg.646, 469605.3.peg.958, 469605.3.peg.978, 469605.3.peg.998, 469605.3.peg.1241, 469605.3.peg.1390, 469605.3.peg.1539, 469605.3.peg.1540, 469605.3.peg.1750, 469605.3.peg.1787, 469605.3.peg.326, 469605.3.peg.329, 469605.3.peg.377, 469605.3.peg.390, 469605.3.peg.493, 469605.3.peg.870, 469605.3.peg.984